# Viral life cycle - HIV-1 - Enterobacter chuandaensis
KEGG pathway echu03250
Organism: Enterobacter chuandaensis (Prokaryotes > Bacteria > Enterobacteria > Enterobacter)
Projected from a reference pathway through KEGG orthologs, so not all of it need apply to this organism.
Only part of this genome's gene assignments is listed here.
Class: Genetic Information Processing > Information processing in viruses

Genes:
ppiA (RQP59_21790): peptidyl-prolyl cis-trans isomerase A (cyclophilin A) [K03767; EC 5.2.1.8]
